Organism: Brassica rapa
Source: MapMan bin assignment (PLAZA 5.0)

Genes assigned to this bin (3):
- BraA05t21103Z
- BraA08t32760Z
- BraA09t37531Z

MapMan bin: Lipid metabolism > glycerolipid biosynthesis > phosphatidylethanolamine > CDP-ethanolamine pathway > serine decarboxylase
Identifier: 5.2.4.1.1
Parent bin: Lipid metabolism > glycerolipid biosynthesis > phosphatidylethanolamine > CDP-ethanolamine pathway
